EMBL GEMs Clostridium citroniae WAL 17108: ATP-driven transport
Organism: Clostridium citroniae WAL 17108
3 reactions and 16 genes.
The model file names no subsystems; reactions are grouped by the subsystem or pathway that their identifiers have in BiGG, VMH, KEGG or MetaCyc, so a group may be only a fragment of its pathway.

1. L-arginine transport via ABC system (ARGabc), EC 3.6.3.21
   ATP [cytosol] + H2O [cytosol] + L-Arginine [extracellular space] → ADP [cytosol] + L-Arginine [cytosol] + H+ [cytosol] + Phosphate [cytosol]
   Genes: WP_007857927.1 and ABID13_RS25490 and WP_007862793.1

2. Raffinose transport via ABC system (import) (RAFFabc)
   ATP [cytosol] + H2O [cytosol] + Raffinose [extracellular space] → ADP [cytosol] + H+ [cytosol] + Phosphate [cytosol] + Raffinose [cytosol]
   Genes: WP_007859005.1 and ABID13_RS07885 and WP_007863564.1

3. L-threonine transport via ABC system (THRabc)
   ATP [cytosol] + H2O [cytosol] + L-Threonine [extracellular space] → ADP [cytosol] + H+ [cytosol] + Phosphate [cytosol] + L-Threonine [cytosol]
   Genes: (WP_007862663.1 and WP_007866556.1 and WP_007866558.1 and WP_007867312.1 and ABID13_RS18355) or (ABID13_RS07600 and ABID13_RS20580 and ABID13_RS20585 and ABID13_RS20590 and WP_007867309.1)

Genes: WP_007857927.1, ABID13_RS25490, WP_007862793.1, WP_007859005.1, ABID13_RS07885, WP_007863564.1, WP_007862663.1, WP_007866556.1, WP_007866558.1, WP_007867312.1, ABID13_RS18355, ABID13_RS07600, ABID13_RS20580, ABID13_RS20585, ABID13_RS20590, WP_007867309.1